Organism: Thermoflexus hugenholtzii JAD2. Proteins placed by automatic annotation (unreviewed entries).

Sub-pathway: (S)-tetrahydrodipicolinate from L-aspartate
Step 1 of 4: aspartate kinase (EC 2.7.2.4). Genes: SAMN02746019_00005920 (A0A212QTJ7)
  L-aspartate + ATP = 4-phospho-L-aspartate + ADP [RHEA:23776]
Step 3 of 4: 4-hydroxy-tetrahydrodipicolinate synthase (EC 4.3.3.7). Genes: dapA (SAMN02746019_00018370, A0A212RQX5)
  L-aspartate 4-semialdehyde + pyruvate = (2S,4S)-4-hydroxy-2,3,4,5-tetrahydrodipicolinate + H2O + H(+) [RHEA:34171]

Pathway: L-lysine biosynthesis via DAP pathway (amino-acid biosynthesis) in Thermoflexus hugenholtzii JAD2.
